One subsystem of AGORA2 Paeniclostridium sordellii SSCC33589, a genome-scale metabolic model of Paeniclostridium sordellii SSCC33589, version 2.01: 82 reactions and 8 genes.
Reactions are grouped by the subsystem they have in other AGORA2 strains.

1. 3-oxoacyl-[acyl-carrier-protein] synthase (n-C10:0), EC 2.3.1.41
   H+ + Malonyl-[acyl-carrier protein] + Octanoyl-ACP (n-C8:0ACP) → 3-Oxodecanoyl-[acyl-carrier protein] + acyl carrier protein + CO2  (cytoplasm)
   Genes: Paeniclostridium_sordellii_SSCC33589__.RAST.CDS.2158 and Paeniclostridium_sordellii_SSCC33589__.RAST.CDS.2163

2. 3-oxoacyl-[acyl-carrier-protein] reductase (n-C10:0), EC 1.1.1.100
   3-Oxodecanoyl-[acyl-carrier protein] + H+ + NADPH ⇌ (R)-3-Hydroxydecanoyl-[acyl-carrier protein] + NADP+  (cytoplasm)
   Genes: Paeniclostridium_sordellii_SSCC33589__.RAST.CDS.1980 or Paeniclostridium_sordellii_SSCC33589__.RAST.CDS.1937 or Paeniclostridium_sordellii_SSCC33589__.RAST.CDS.2160 or Paeniclostridium_sordellii_SSCC33589__.RAST.CDS.1863 or Paeniclostridium_sordellii_SSCC33589__.RAST.CDS.2317 or Paeniclostridium_sordellii_SSCC33589__.RAST.CDS.493

3. 10-methyl-undecanoyl-ACPmalonyl-[acyl-carrier-protein] C-acyltransferase (decarboxylating), EC 2.3.1.41
   10-methyl-undecanoyl-ACP + H+ + Malonyl-[acyl-carrier protein] → 12-methyl-3-oxo-tridecanoyl-ACP + acyl carrier protein + CO2  (cytoplasm)
   Genes: Paeniclostridium_sordellii_SSCC33589__.RAST.CDS.2163 and Paeniclostridium_sordellii_SSCC33589__.RAST.CDS.2158

4. 12-methyl-3-oxo-tridecanoyl-ACPNADP+ oxidoreductase, EC 1.1.1.100
   12-methyl-3-oxo-tridecanoyl-ACP + H+ + NADPH ⇌ 12-methyl-3-hydroxy-tridecanoyl-ACP + NADP+  (cytoplasm)
   Genes: Paeniclostridium_sordellii_SSCC33589__.RAST.CDS.1980 or Paeniclostridium_sordellii_SSCC33589__.RAST.CDS.2160 or Paeniclostridium_sordellii_SSCC33589__.RAST.CDS.1937 or Paeniclostridium_sordellii_SSCC33589__.RAST.CDS.1863 or Paeniclostridium_sordellii_SSCC33589__.RAST.CDS.493 or Paeniclostridium_sordellii_SSCC33589__.RAST.CDS.2317

5. 3-oxoacyl-[acyl-carrier-protein] synthase (n-C12:0), EC 2.3.1.41
   Decanoyl-ACP (n-C10:0ACP) + H+ + Malonyl-[acyl-carrier protein] → 3-Oxododecanoyl-[acyl-carrier protein] + acyl carrier protein + CO2  (cytoplasm)
   Genes: Paeniclostridium_sordellii_SSCC33589__.RAST.CDS.2158 and Paeniclostridium_sordellii_SSCC33589__.RAST.CDS.2163

6. 3-oxoacyl-[acyl-carrier-protein] reductase (n-C12:0), EC 1.1.1.100
   3-Oxododecanoyl-[acyl-carrier protein] + H+ + NADPH ⇌ (R)-3-Hydroxydodecanoyl-[acyl-carrier protein] + NADP+  (cytoplasm)
   Genes: Paeniclostridium_sordellii_SSCC33589__.RAST.CDS.1863 or Paeniclostridium_sordellii_SSCC33589__.RAST.CDS.2317 or Paeniclostridium_sordellii_SSCC33589__.RAST.CDS.493 or Paeniclostridium_sordellii_SSCC33589__.RAST.CDS.1980 or Paeniclostridium_sordellii_SSCC33589__.RAST.CDS.1937 or Paeniclostridium_sordellii_SSCC33589__.RAST.CDS.2160

7. 12-methyl-tridecanoyl-ACPmalonyl-[acyl-carrier-protein] C-acyltransferase (decarboxylating), EC 2.3.1.41
   12-methyl-tridecanoyl-ACP + H+ + Malonyl-[acyl-carrier protein] → 14-methyl-3-oxo-pentadecanoyl-ACP + acyl carrier protein + CO2  (cytoplasm)
   Genes: Paeniclostridium_sordellii_SSCC33589__.RAST.CDS.2158 and Paeniclostridium_sordellii_SSCC33589__.RAST.CDS.2163

8. 14-methyl-3-oxo-pentadecanoyl-ACPNADP+ oxidoreductase, EC 1.1.1.100
   14-methyl-3-oxo-pentadecanoyl-ACP + H+ + NADPH ⇌ 14-methyl-3-hydroxy-pentadecanoyl-ACP + NADP+  (cytoplasm)
   Genes: Paeniclostridium_sordellii_SSCC33589__.RAST.CDS.1863 or Paeniclostridium_sordellii_SSCC33589__.RAST.CDS.2317 or Paeniclostridium_sordellii_SSCC33589__.RAST.CDS.493 or Paeniclostridium_sordellii_SSCC33589__.RAST.CDS.1980 or Paeniclostridium_sordellii_SSCC33589__.RAST.CDS.1937 or Paeniclostridium_sordellii_SSCC33589__.RAST.CDS.2160

9. 3-oxoacyl-[acyl-carrier-protein] synthase (n-C14:0), EC 2.3.1.41
   Dodecanoyl-ACP (n-C12:0ACP) + H+ + Malonyl-[acyl-carrier protein] → 3-Oxotetradecanoyl-[acyl-carrier protein] + acyl carrier protein + CO2  (cytoplasm)
   Genes: Paeniclostridium_sordellii_SSCC33589__.RAST.CDS.2158 and Paeniclostridium_sordellii_SSCC33589__.RAST.CDS.2163

10. 3-oxoacyl-[acyl-carrier-protein] reductase (n-C14:0), EC 1.1.1.100
   3-Oxotetradecanoyl-[acyl-carrier protein] + H+ + NADPH ⇌ (R)-3-Hydroxytetradecanoyl-[acyl-carrier protein] + NADP+  (cytoplasm)
   Genes: Paeniclostridium_sordellii_SSCC33589__.RAST.CDS.2160 or Paeniclostridium_sordellii_SSCC33589__.RAST.CDS.1937 or Paeniclostridium_sordellii_SSCC33589__.RAST.CDS.1980 or Paeniclostridium_sordellii_SSCC33589__.RAST.CDS.493 or Paeniclostridium_sordellii_SSCC33589__.RAST.CDS.2317 or Paeniclostridium_sordellii_SSCC33589__.RAST.CDS.1863

11. 3-oxoacyl-[acyl-carrier-protein] synthase (n-C16:0), EC 2.3.1.41
   H+ + Malonyl-[acyl-carrier protein] + Myristoyl-ACP (n-C14:0ACP) → 3-Oxohexadecanoyl-[acyl-carrier protein] + acyl carrier protein + CO2  (cytoplasm)
   Genes: Paeniclostridium_sordellii_SSCC33589__.RAST.CDS.2158 and Paeniclostridium_sordellii_SSCC33589__.RAST.CDS.2163

12. 3-oxoacyl-[acyl-carrier-protein] reductase (n-C16:0), EC 1.1.1.100
   3-Oxohexadecanoyl-[acyl-carrier protein] + H+ + NADPH ⇌ R-3-hydroxypalmitoyl-[acyl-carrier protein] + NADP+  (cytoplasm)
   Genes: Paeniclostridium_sordellii_SSCC33589__.RAST.CDS.2317 or Paeniclostridium_sordellii_SSCC33589__.RAST.CDS.493 or Paeniclostridium_sordellii_SSCC33589__.RAST.CDS.1863 or Paeniclostridium_sordellii_SSCC33589__.RAST.CDS.1937 or Paeniclostridium_sordellii_SSCC33589__.RAST.CDS.2160 or Paeniclostridium_sordellii_SSCC33589__.RAST.CDS.1980

13. 3-oxoacyl-[acyl-carrier-protein] synthase (n-C18:0), EC 2.3.1.41
   H+ + Malonyl-[acyl-carrier protein] + Palmitoyl-ACP (n-C16:0ACP) → 3-Oxooctadecanoyl-[acyl-carrier protein] + acyl carrier protein + CO2  (cytoplasm)
   Genes: Paeniclostridium_sordellii_SSCC33589__.RAST.CDS.2163 and Paeniclostridium_sordellii_SSCC33589__.RAST.CDS.2158

14. 3-oxoacyl-[acyl-carrier-protein] reductase (n-C18:0), EC 1.1.1.100
   3-Oxooctadecanoyl-[acyl-carrier protein] + H+ + NADPH ⇌ (R)-3-Hydroxyoctadecanoyl-[acyl-carrier protein] + NADP+  (cytoplasm)
   Genes: Paeniclostridium_sordellii_SSCC33589__.RAST.CDS.1863 or Paeniclostridium_sordellii_SSCC33589__.RAST.CDS.2317 or Paeniclostridium_sordellii_SSCC33589__.RAST.CDS.493 or Paeniclostridium_sordellii_SSCC33589__.RAST.CDS.1980 or Paeniclostridium_sordellii_SSCC33589__.RAST.CDS.1937 or Paeniclostridium_sordellii_SSCC33589__.RAST.CDS.2160

15. 2-methylpropionyl-ACPmalonyl-[acyl-carrier-protein] C-acyltransferase (decarboxylating), EC 2.3.1.41
   2-methylpropionyl-ACP,isobutyryl-ACP + H+ + Malonyl-[acyl-carrier protein] → 4-methyl-3-oxo-pentanoyl-ACP + acyl carrier protein + CO2  (cytoplasm)
   Genes: Paeniclostridium_sordellii_SSCC33589__.RAST.CDS.2163 and Paeniclostridium_sordellii_SSCC33589__.RAST.CDS.2158

16. 4-methyl-3-oxo-pentanoyl-ACPNADP+ oxidoreductase, EC 1.1.1.100
   4-methyl-3-oxo-pentanoyl-ACP + H+ + NADPH ⇌ 4-methyl-3-hydroxy-pentanoyl-ACP + NADP+  (cytoplasm)
   Genes: Paeniclostridium_sordellii_SSCC33589__.RAST.CDS.1980 or Paeniclostridium_sordellii_SSCC33589__.RAST.CDS.2160 or Paeniclostridium_sordellii_SSCC33589__.RAST.CDS.1937 or Paeniclostridium_sordellii_SSCC33589__.RAST.CDS.1863 or Paeniclostridium_sordellii_SSCC33589__.RAST.CDS.2317 or Paeniclostridium_sordellii_SSCC33589__.RAST.CDS.493

17. 3-methylbutanoyl-ACPmalonyl-[acyl-carrier-protein] C-acyltransferase (decarboxylating), EC 2.3.1.41
   3-methylbutanoyl-ACP,isovaleryl-ACP + H+ + Malonyl-[acyl-carrier protein] → 5-methyl-3-oxo-hexanoyl-ACP + acyl carrier protein + CO2  (cytoplasm)
   Genes: Paeniclostridium_sordellii_SSCC33589__.RAST.CDS.2163 and Paeniclostridium_sordellii_SSCC33589__.RAST.CDS.2158

18. 5-methyl-3-oxo-hexanoyl-ACPNADP+ oxidoreductase, EC 1.1.1.100
   5-methyl-3-oxo-hexanoyl-ACP + H+ + NADPH ⇌ 5-methyl-3-hydroxy-hexanoyl-ACP + NADP+  (cytoplasm)
   Genes: Paeniclostridium_sordellii_SSCC33589__.RAST.CDS.493 or Paeniclostridium_sordellii_SSCC33589__.RAST.CDS.2317 or Paeniclostridium_sordellii_SSCC33589__.RAST.CDS.1863 or Paeniclostridium_sordellii_SSCC33589__.RAST.CDS.1937 or Paeniclostridium_sordellii_SSCC33589__.RAST.CDS.2160 or Paeniclostridium_sordellii_SSCC33589__.RAST.CDS.1980

19. 5-methyl-3-hydroxy-hexanoyl-ACP hydro-lyase, EC 4.2.1.59
   5-methyl-3-hydroxy-hexanoyl-ACP → 5-methyl-trans-hex-2-enoyl-ACP + H2O  (cytoplasm)

20. 5mthex2eACP[c][e]:nad[c]P+ oxidoreductase (A-specific), EC 1.3.1.10
   5-methyl-trans-hex-2-enoyl-ACP + H+ + NADPH → 5-methyl-hexanoyl-ACP + NADP+  (cytoplasm)

21. 5-methyl-hexanoyl-ACPmalonyl-[acyl-carrier-protein] C-acyltransferase (decarboxylating), EC 2.3.1.41
   5-methyl-hexanoyl-ACP + H+ + Malonyl-[acyl-carrier protein] → 7-methyl-3-oxo-octanoyl-ACP + acyl carrier protein + CO2  (cytoplasm)
   Genes: Paeniclostridium_sordellii_SSCC33589__.RAST.CDS.2158 and Paeniclostridium_sordellii_SSCC33589__.RAST.CDS.2163

22. 7-methyl-3-oxo-octanoyl-ACPNADP+ oxidoreductase, EC 1.1.1.100
   7-methyl-3-oxo-octanoyl-ACP + H+ + NADPH ⇌ 7-methyl-3-hydroxy-octanoyl-ACP + NADP+  (cytoplasm)
   Genes: Paeniclostridium_sordellii_SSCC33589__.RAST.CDS.493 or Paeniclostridium_sordellii_SSCC33589__.RAST.CDS.2317 or Paeniclostridium_sordellii_SSCC33589__.RAST.CDS.1863 or Paeniclostridium_sordellii_SSCC33589__.RAST.CDS.1937 or Paeniclostridium_sordellii_SSCC33589__.RAST.CDS.2160 or Paeniclostridium_sordellii_SSCC33589__.RAST.CDS.1980

23. 7-methyl-3-hydroxy-octanoyl-ACP hydro-lyase, EC 4.2.1.59
   7-methyl-3-hydroxy-octanoyl-ACP → 7-methyl-trans-oct-2-enoyl-ACP + H2O  (cytoplasm)

24. 7mtoct2eACP[c][e]:nad[c]P+ oxidoreductase (A-specific), EC 1.3.1.10
   7-methyl-trans-oct-2-enoyl-ACP + H+ + NADPH → 7-methyl-octanoyl-ACP + NADP+  (cytoplasm)

25. 7-methyl-octanoyl-ACPmalonyl-[acyl-carrier-protein] C-acyltransferase (decarboxylating), EC 2.3.1.41
   7-methyl-octanoyl-ACP + H+ + Malonyl-[acyl-carrier protein] → 9-methyl-3-oxo-decanoyl-ACP + acyl carrier protein + CO2  (cytoplasm)
   Genes: Paeniclostridium_sordellii_SSCC33589__.RAST.CDS.2163 and Paeniclostridium_sordellii_SSCC33589__.RAST.CDS.2158

26. 9-methyl-3-oxo-decanoyl-ACPNADP+ oxidoreductase, EC 1.1.1.100
   9-methyl-3-oxo-decanoyl-ACP + H+ + NADPH ⇌ 9-methyl-3-hydroxy-decanoyl-ACP + NADP+  (cytoplasm)
   Genes: Paeniclostridium_sordellii_SSCC33589__.RAST.CDS.1937 or Paeniclostridium_sordellii_SSCC33589__.RAST.CDS.2160 or Paeniclostridium_sordellii_SSCC33589__.RAST.CDS.1980 or Paeniclostridium_sordellii_SSCC33589__.RAST.CDS.2317 or Paeniclostridium_sordellii_SSCC33589__.RAST.CDS.493 or Paeniclostridium_sordellii_SSCC33589__.RAST.CDS.1863

27. 9-methyl-3-hydroxy-decanoyl-ACP hydro-lyase, EC 4.2.1.59
   9-methyl-3-hydroxy-decanoyl-ACP → 9-methyl-trans-dec-2-enoyl-ACP + H2O  (cytoplasm)

28. 9-methyl-trans-dec-2-enoyl-ACPNAD+ oxidoreductase (A-specific), EC 1.3.1.9
   9-methyl-trans-dec-2-enoyl-ACP + H+ + NADH → 9-methyl-decanoyl-ACP + NAD+  (cytoplasm)

29. 9-methyl-decanoyl-ACPmalonyl-[acyl-carrier-protein] C-acyltransferase (decarboxylating), EC 2.3.1.41
   9-methyl-decanoyl-ACP + H+ + Malonyl-[acyl-carrier protein] → 11-methyl-3-oxo-dodecanoyl-ACP + acyl carrier protein + CO2  (cytoplasm)
   Genes: Paeniclostridium_sordellii_SSCC33589__.RAST.CDS.2163 and Paeniclostridium_sordellii_SSCC33589__.RAST.CDS.2158

30. 11-methyl-3-oxo-dodecanoyl-ACPNADP+ oxidoreductase, EC 1.1.1.100
   11-methyl-3-oxo-dodecanoyl-ACP + H+ + NADPH ⇌ 11-methyl-3-hydroxy-dodecanoyl-ACP + NADP+  (cytoplasm)
   Genes: Paeniclostridium_sordellii_SSCC33589__.RAST.CDS.1937 or Paeniclostridium_sordellii_SSCC33589__.RAST.CDS.2160 or Paeniclostridium_sordellii_SSCC33589__.RAST.CDS.1980 or Paeniclostridium_sordellii_SSCC33589__.RAST.CDS.2317 or Paeniclostridium_sordellii_SSCC33589__.RAST.CDS.493 or Paeniclostridium_sordellii_SSCC33589__.RAST.CDS.1863

31. 11-methyl-3-hydroxy-dodecanoyl-ACP hydro-lyase, EC 4.2.1.59
   11-methyl-3-hydroxy-dodecanoyl-ACP → 11-methyl-trans-dodec-2-enoyl-ACP + H2O  (cytoplasm)

32. 11-methyl-trans-dodec-2-enoyl-ACPNAD+ oxidoreductase (A-specific), EC 1.3.1.9
   11-methyl-trans-dodec-2-enoyl-ACP + H+ + NADH → 11-methyl-dodecanoyl-ACP + NAD+  (cytoplasm)

33. 11-methyl-dodecanoyl-ACPmalonyl-[acyl-carrier-protein] C-acyltransferase (decarboxylating), EC 2.3.1.41
   11-methyl-dodecanoyl-ACP + H+ + Malonyl-[acyl-carrier protein] → 13-methyl-3-oxo-tetra-decanoyl-ACP + acyl carrier protein + CO2  (cytoplasm)
   Genes: Paeniclostridium_sordellii_SSCC33589__.RAST.CDS.2158 and Paeniclostridium_sordellii_SSCC33589__.RAST.CDS.2163

34. 13-methyl-3-oxo-tetra-decanoyl-ACPNADP+ oxidoreductase, EC 1.1.1.100
   13-methyl-3-oxo-tetra-decanoyl-ACP + H+ + NADPH ⇌ 13-methyl-3-hydroxy-tetra-decanoyl-ACP + NADP+  (cytoplasm)
   Genes: Paeniclostridium_sordellii_SSCC33589__.RAST.CDS.1980 or Paeniclostridium_sordellii_SSCC33589__.RAST.CDS.1937 or Paeniclostridium_sordellii_SSCC33589__.RAST.CDS.2160 or Paeniclostridium_sordellii_SSCC33589__.RAST.CDS.1863 or Paeniclostridium_sordellii_SSCC33589__.RAST.CDS.2317 or Paeniclostridium_sordellii_SSCC33589__.RAST.CDS.493

35. 13-methyl-3-hydroxy-tetra-decanoyl-ACP hydro-lyase, EC 4.2.1.59
   13-methyl-3-hydroxy-tetra-decanoyl-ACP → 13-methyl-trans-tetra-dec-2-enoyl-ACP + H2O  (cytoplasm)

36. 13-methyl-trans-tetra-dec-2-enoyl-ACPNAD+ oxidoreductase (A-specific), EC 1.3.1.9
   13-methyl-trans-tetra-dec-2-enoyl-ACP + H+ + NADH → 13-methyl-tetra-decanoyl-ACP + NAD+  (cytoplasm)

37. 13-methyl-tetra-decanoyl-ACPmalonyl-[acyl-carrier-protein] C-acyltransferase (decarboxylating), EC 2.3.1.41
   13-methyl-tetra-decanoyl-ACP + H+ + Malonyl-[acyl-carrier protein] → 15-methyl-3-oxo-hexa-decanoyl-ACP + acyl carrier protein + CO2  (cytoplasm)
   Genes: Paeniclostridium_sordellii_SSCC33589__.RAST.CDS.2158 and Paeniclostridium_sordellii_SSCC33589__.RAST.CDS.2163

38. 15-methyl-3-oxo-hexa-decanoyl-ACPNADP+ oxidoreductase, EC 1.1.1.100
   15-methyl-3-oxo-hexa-decanoyl-ACP + H+ + NADPH ⇌ 15-methyl-3-hydroxy-hexa-decanoyl-ACP + NADP+  (cytoplasm)
   Genes: Paeniclostridium_sordellii_SSCC33589__.RAST.CDS.1980 or Paeniclostridium_sordellii_SSCC33589__.RAST.CDS.1937 or Paeniclostridium_sordellii_SSCC33589__.RAST.CDS.2160 or Paeniclostridium_sordellii_SSCC33589__.RAST.CDS.1863 or Paeniclostridium_sordellii_SSCC33589__.RAST.CDS.2317 or Paeniclostridium_sordellii_SSCC33589__.RAST.CDS.493

39. 15-methyl-3-hydroxy-hexa-decanoyl-ACP hydro-lyase, EC 4.2.1.59
   15-methyl-3-hydroxy-hexa-decanoyl-ACP → 15-methyl-trans-hexa-dec-2-enoyl-ACP + H2O  (cytoplasm)

40. 15mtpalm2eACP[c][e]:nad[c]P+ oxidoreductase (A-specific), EC 1.3.1.10
   15-methyl-trans-hexa-dec-2-enoyl-ACP + H+ + NADPH → 15-methyl-hexa-decanoyl-ACP + NADP+  (cytoplasm)

41. 4-methyl-3-oxo-hexanoyl-ACPmalonyl-[acyl-carrier-protein] C-acyltransferase (decarboxylating), EC 2.3.1.41
   2-methylbutanoyl-ACP,2-methylbutyryl-ACP + H+ + Malonyl-[acyl-carrier protein] → 4-methyl-3-oxo-hexanoyl-ACP + acyl carrier protein + CO2  (cytoplasm)
   Genes: Paeniclostridium_sordellii_SSCC33589__.RAST.CDS.2158 and Paeniclostridium_sordellii_SSCC33589__.RAST.CDS.2163

42. 4-methyl-3-oxo-hexanoyl-ACPNADP+ oxidoreductase, EC 1.1.1.100
   4-methyl-3-oxo-hexanoyl-ACP + H+ + NADPH ⇌ 4-methyl-3-hydroxy-hexanoyl-ACP + NADP+  (cytoplasm)
   Genes: Paeniclostridium_sordellii_SSCC33589__.RAST.CDS.2160 or Paeniclostridium_sordellii_SSCC33589__.RAST.CDS.1937 or Paeniclostridium_sordellii_SSCC33589__.RAST.CDS.1980 or Paeniclostridium_sordellii_SSCC33589__.RAST.CDS.493 or Paeniclostridium_sordellii_SSCC33589__.RAST.CDS.2317 or Paeniclostridium_sordellii_SSCC33589__.RAST.CDS.1863

43. 4-methyl-3-hydroxy-hexanoyl-ACP hydro-lyase, EC 4.2.1.59
   4-methyl-3-hydroxy-hexanoyl-ACP → 4-methyl-trans-hex-2-enoyl-ACP + H2O  (cytoplasm)

44. 4mthex2eACP[c][e]:nad[c]P+ oxidoreductase (A-specific), EC 1.3.1.10
   4-methyl-trans-hex-2-enoyl-ACP + H+ + NADPH → 4-methyl-hexanoyl-ACP + NADP+  (cytoplasm)

45. 4-methyl-hexanoyl-ACPmalonyl-[acyl-carrier-protein] C-acyltransferase (decarboxylating), EC 2.3.1.41
   4-methyl-hexanoyl-ACP + H+ + Malonyl-[acyl-carrier protein] → 6-methyl-3-oxo-octanoyl-ACP + acyl carrier protein + CO2  (cytoplasm)
   Genes: Paeniclostridium_sordellii_SSCC33589__.RAST.CDS.2158 and Paeniclostridium_sordellii_SSCC33589__.RAST.CDS.2163

46. 6-methyl-3-oxo-octanoyl-ACPNADP+ oxidoreductase, EC 1.1.1.100
   6-methyl-3-oxo-octanoyl-ACP + H+ + NADPH ⇌ 6-methyl-3-hydroxy-octanoyl-ACP + NADP+  (cytoplasm)
   Genes: Paeniclostridium_sordellii_SSCC33589__.RAST.CDS.1863 or Paeniclostridium_sordellii_SSCC33589__.RAST.CDS.2317 or Paeniclostridium_sordellii_SSCC33589__.RAST.CDS.493 or Paeniclostridium_sordellii_SSCC33589__.RAST.CDS.1980 or Paeniclostridium_sordellii_SSCC33589__.RAST.CDS.2160 or Paeniclostridium_sordellii_SSCC33589__.RAST.CDS.1937

47. 6-methyl-3-hydroxy-octanoyl-ACP hydro-lyase, EC 4.2.1.59
   6-methyl-3-hydroxy-octanoyl-ACP → 6-methyl-trans-oct-2-enoyl-ACP + H2O  (cytoplasm)

48. 6-methyl-trans-oct-2-enoyl-ACPNAD+ oxidoreductase (A-specific), EC 1.3.1.9
   6-methyl-trans-oct-2-enoyl-ACP + H+ + NADH → 6-methyl-octanoyl-ACP + NAD+  (cytoplasm)

49. 6-methyl-octanoyl-ACPmalonyl-[acyl-carrier-protein] C-acyltransferase (decarboxylating), EC 2.3.1.41
   6-methyl-octanoyl-ACP + H+ + Malonyl-[acyl-carrier protein] → 8-methyl-3-oxo-decanoyl-ACP + acyl carrier protein + CO2  (cytoplasm)
   Genes: Paeniclostridium_sordellii_SSCC33589__.RAST.CDS.2158 and Paeniclostridium_sordellii_SSCC33589__.RAST.CDS.2163

50. 8-methyl-3-oxo-decanoyl-ACPNADP+ oxidoreductase, EC 1.1.1.100
   8-methyl-3-oxo-decanoyl-ACP + H+ + NADPH ⇌ 8-methyl-3-hydroxy-decanoyl-ACP + NADP+  (cytoplasm)
   Genes: Paeniclostridium_sordellii_SSCC33589__.RAST.CDS.2160 or Paeniclostridium_sordellii_SSCC33589__.RAST.CDS.1937 or Paeniclostridium_sordellii_SSCC33589__.RAST.CDS.1980 or Paeniclostridium_sordellii_SSCC33589__.RAST.CDS.493 or Paeniclostridium_sordellii_SSCC33589__.RAST.CDS.2317 or Paeniclostridium_sordellii_SSCC33589__.RAST.CDS.1863

51. 8-methyl-3-hydroxy-decanoyl-ACP hydro-lyase, EC 4.2.1.59
   8-methyl-3-hydroxy-decanoyl-ACP → 8-methyl-trans-dec-2-enoyl-ACP + H2O  (cytoplasm)

52. 8-methyl-trans-dec-2-enoyl-ACPNAD+ oxidoreductase (A-specific), EC 1.3.1.9
   8-methyl-trans-dec-2-enoyl-ACP + H+ + NADH → 8-methyl-decanoyl-ACP + NAD+  (cytoplasm)

53. 8-methyl-decanoyl-ACPmalonyl-[acyl-carrier-protein] C-acyltransferase (decarboxylating), EC 2.3.1.41
   8-methyl-decanoyl-ACP + H+ + Malonyl-[acyl-carrier protein] → 10-methyl-3-oxo-dodecanoyl-ACP + acyl carrier protein + CO2  (cytoplasm)
   Genes: Paeniclostridium_sordellii_SSCC33589__.RAST.CDS.2158 and Paeniclostridium_sordellii_SSCC33589__.RAST.CDS.2163

54. 10-methyl-3-oxo-dodecanoyl-ACPNADP+ oxidoreductase, EC 1.1.1.100
   10-methyl-3-oxo-dodecanoyl-ACP + H+ + NADPH ⇌ 10-methyl-3-hydroxy-dodecanoyl-ACP + NADP+  (cytoplasm)
   Genes: Paeniclostridium_sordellii_SSCC33589__.RAST.CDS.1863 or Paeniclostridium_sordellii_SSCC33589__.RAST.CDS.2317 or Paeniclostridium_sordellii_SSCC33589__.RAST.CDS.493 or Paeniclostridium_sordellii_SSCC33589__.RAST.CDS.1980 or Paeniclostridium_sordellii_SSCC33589__.RAST.CDS.1937 or Paeniclostridium_sordellii_SSCC33589__.RAST.CDS.2160

55. 10-methyl-3-hydroxy-dodecanoyl-ACP hydro-lyase, EC 4.2.1.59
   10-methyl-3-hydroxy-dodecanoyl-ACP → 10-methyl-trans-dodec-2-enoyl-ACP + H2O  (cytoplasm)

56. 10mtddec2eACP[c][e]:nad[c]P+ oxidoreductase (A-specific), EC 1.3.1.10
   10-methyl-trans-dodec-2-enoyl-ACP + H+ + NADPH → 10-methyl-dodecanoyl-ACP + NADP+  (cytoplasm)

57. 10-methyl-dodecanoyl-ACPmalonyl-[acyl-carrier-protein] C-acyltransferase (decarboxylating), EC 2.3.1.41
   10-methyl-dodecanoyl-ACP + H+ + Malonyl-[acyl-carrier protein] → 12-methyl-3-oxo-tetra-decanoyl-ACP + acyl carrier protein + CO2  (cytoplasm)
   Genes: Paeniclostridium_sordellii_SSCC33589__.RAST.CDS.2158 and Paeniclostridium_sordellii_SSCC33589__.RAST.CDS.2163

58. 12-methyl-3-oxo-tetra-decanoyl-ACPNADP+ oxidoreductase, EC 1.1.1.100
   12-methyl-3-oxo-tetra-decanoyl-ACP + H+ + NADPH ⇌ 12-methyl-3-hydroxy-tetra-decanoyl-ACP + NADP+  (cytoplasm)
   Genes: Paeniclostridium_sordellii_SSCC33589__.RAST.CDS.1863 or Paeniclostridium_sordellii_SSCC33589__.RAST.CDS.2317 or Paeniclostridium_sordellii_SSCC33589__.RAST.CDS.493 or Paeniclostridium_sordellii_SSCC33589__.RAST.CDS.1980 or Paeniclostridium_sordellii_SSCC33589__.RAST.CDS.1937 or Paeniclostridium_sordellii_SSCC33589__.RAST.CDS.2160

59. 12-methyl-3-hydroxy-tetra-decanoyl-ACP hydro-lyase, EC 4.2.1.59
   12-methyl-3-hydroxy-tetra-decanoyl-ACP → 12-methyl-trans-tetra-dec-2-enoyl-ACP + H2O  (cytoplasm)

60. 12-methyl-trans-tetra-dec-2-enoyl-ACPNAD+ oxidoreductase (A-specific), EC 1.3.1.9
   12-methyl-trans-tetra-dec-2-enoyl-ACP + H+ + NADH → 12-methyl-tetra-decanoyl-ACP + NAD+  (cytoplasm)

61. 12-methyl-tetra-decanoyl-ACPmalonyl-[acyl-carrier-protein] C-acyltransferase (decarboxylating), EC 2.3.1.41
   12-methyl-tetra-decanoyl-ACP + H+ + Malonyl-[acyl-carrier protein] → 14-methyl-3-oxo-hexa-decanoyl-ACP + acyl carrier protein + CO2  (cytoplasm)
   Genes: Paeniclostridium_sordellii_SSCC33589__.RAST.CDS.2163 and Paeniclostridium_sordellii_SSCC33589__.RAST.CDS.2158

62. 14-methyl-3-oxo-hexa-decanoyl-ACPNADP+ oxidoreductase, EC 1.1.1.100
   14-methyl-3-oxo-hexa-decanoyl-ACP + H+ + NADPH ⇌ 14-methyl-3-hydroxy-hexa-decanoyl-ACP + NADP+  (cytoplasm)
   Genes: Paeniclostridium_sordellii_SSCC33589__.RAST.CDS.493 or Paeniclostridium_sordellii_SSCC33589__.RAST.CDS.2317 or Paeniclostridium_sordellii_SSCC33589__.RAST.CDS.1863 or Paeniclostridium_sordellii_SSCC33589__.RAST.CDS.2160 or Paeniclostridium_sordellii_SSCC33589__.RAST.CDS.1937 or Paeniclostridium_sordellii_SSCC33589__.RAST.CDS.1980

63. 14-methyl-3-hydroxy-hexa-decanoyl-ACP hydro-lyase, EC 4.2.1.59
   14-methyl-3-hydroxy-hexa-decanoyl-ACP → 14-methyl-trans-hexa-dec-2-enoyl-ACP + H2O  (cytoplasm)

64. 14mtpalm2eACP[c][e]:nad[c]P+ oxidoreductase (A-specific), EC 1.3.1.10
   14-methyl-trans-hexa-dec-2-enoyl-ACP + H+ + NADPH → 14-methyl-hexa-decanoyl-ACP + NADP+  (cytoplasm)

65. 4-methyl-pentanoyl-ACPmalonyl-[acyl-carrier-protein] C-acyltransferase (decarboxylating), EC 2.3.1.41
   4-methyl-pentanoyl-ACP + H+ + Malonyl-[acyl-carrier protein] → 6-methyl-3-oxo-heptanoyl-ACP + acyl carrier protein + CO2  (cytoplasm)
   Genes: Paeniclostridium_sordellii_SSCC33589__.RAST.CDS.2163 and Paeniclostridium_sordellii_SSCC33589__.RAST.CDS.2158

66. 6-methyl-3-oxo-heptanoyl-ACPNADP+ oxidoreductase, EC 1.1.1.100
   6-methyl-3-oxo-heptanoyl-ACP + H+ + NADPH ⇌ 6-methyl-3-hydroxy-heptanoyl-ACP + NADP+  (cytoplasm)
   Genes: Paeniclostridium_sordellii_SSCC33589__.RAST.CDS.1980 or Paeniclostridium_sordellii_SSCC33589__.RAST.CDS.1937 or Paeniclostridium_sordellii_SSCC33589__.RAST.CDS.2160 or Paeniclostridium_sordellii_SSCC33589__.RAST.CDS.1863 or Paeniclostridium_sordellii_SSCC33589__.RAST.CDS.2317 or Paeniclostridium_sordellii_SSCC33589__.RAST.CDS.493

67. 3-oxoacyl-[acyl-carrier-protein] synthase (n-C6:0), EC 2.3.1.41
   Butyryl-ACP (n-C4:0ACP) + H+ + Malonyl-[acyl-carrier protein] → 3-Oxohexanoyl-[acyl-carrier protein] + acyl carrier protein + CO2  (cytoplasm)
   Genes: Paeniclostridium_sordellii_SSCC33589__.RAST.CDS.2163 and Paeniclostridium_sordellii_SSCC33589__.RAST.CDS.2158

68. 3-oxoacyl-[acyl-carrier-protein] reductase (n-C6:0), EC 1.1.1.100
   3-Oxohexanoyl-[acyl-carrier protein] + H+ + NADPH ⇌ (R)-3-Hydroxyhexanoyl-[acyl-carrier protein] + NADP+  (cytoplasm)
   Genes: Paeniclostridium_sordellii_SSCC33589__.RAST.CDS.493 or Paeniclostridium_sordellii_SSCC33589__.RAST.CDS.2317 or Paeniclostridium_sordellii_SSCC33589__.RAST.CDS.1863 or Paeniclostridium_sordellii_SSCC33589__.RAST.CDS.2160 or Paeniclostridium_sordellii_SSCC33589__.RAST.CDS.1937 or Paeniclostridium_sordellii_SSCC33589__.RAST.CDS.1980

69. 6-methyl-heptanoyl-ACPmalonyl-[acyl-carrier-protein] C-acyltransferase (decarboxylating), EC 2.3.1.41
   6-methyl-heptanoyl-ACP + H+ + Malonyl-[acyl-carrier protein] → 8-methyl-3-oxo-nonanoyl-ACP + acyl carrier protein + CO2  (cytoplasm)
   Genes: Paeniclostridium_sordellii_SSCC33589__.RAST.CDS.2163 and Paeniclostridium_sordellii_SSCC33589__.RAST.CDS.2158

70. 8-methyl-3-oxo-nonanoyl-ACPNADP+ oxidoreductase, EC 1.1.1.100
   8-methyl-3-oxo-nonanoyl-ACP + H+ + NADPH ⇌ 8-methyl-3-hydroxy-nonanoyl-ACP + NADP+  (cytoplasm)
   Genes: Paeniclostridium_sordellii_SSCC33589__.RAST.CDS.1980 or Paeniclostridium_sordellii_SSCC33589__.RAST.CDS.1937 or Paeniclostridium_sordellii_SSCC33589__.RAST.CDS.2160 or Paeniclostridium_sordellii_SSCC33589__.RAST.CDS.1863 or Paeniclostridium_sordellii_SSCC33589__.RAST.CDS.2317 or Paeniclostridium_sordellii_SSCC33589__.RAST.CDS.493

71. 3-oxoacyl-[acyl-carrier-protein] synthase (n-C8:0), EC 2.3.1.41
   H+ + Hexanoyl-ACP (n-C6:0ACP) + Malonyl-[acyl-carrier protein] → 3-Oxooctanoyl-[acyl-carrier protein] + acyl carrier protein + CO2  (cytoplasm)
   Genes: Paeniclostridium_sordellii_SSCC33589__.RAST.CDS.2163 and Paeniclostridium_sordellii_SSCC33589__.RAST.CDS.2158

72. 3-oxoacyl-[acyl-carrier-protein] reductase (n-C8:0), EC 1.1.1.100
   3-Oxooctanoyl-[acyl-carrier protein] + H+ + NADPH ⇌ (R)-3-Hydroxyoctanoyl-[acyl-carrier protein] + NADP+  (cytoplasm)
   Genes: Paeniclostridium_sordellii_SSCC33589__.RAST.CDS.2317 or Paeniclostridium_sordellii_SSCC33589__.RAST.CDS.493 or Paeniclostridium_sordellii_SSCC33589__.RAST.CDS.1863 or Paeniclostridium_sordellii_SSCC33589__.RAST.CDS.1937 or Paeniclostridium_sordellii_SSCC33589__.RAST.CDS.2160 or Paeniclostridium_sordellii_SSCC33589__.RAST.CDS.1980

73. 8-methyl-nonanoyl-ACPmalonyl-[acyl-carrier-protein] C-acyltransferase (decarboxylating), EC 2.3.1.41
   8-methyl-nonanoyl-ACP + H+ + Malonyl-[acyl-carrier protein] → 10-methyl-3-oxo-undecanoyl-ACP + acyl carrier protein + CO2  (cytoplasm)
   Genes: Paeniclostridium_sordellii_SSCC33589__.RAST.CDS.2158 and Paeniclostridium_sordellii_SSCC33589__.RAST.CDS.2163

74. 10-methyl-3-oxo-undecanoyl-ACPNADP+ oxidoreductase, EC 1.1.1.100
   10-methyl-3-oxo-undecanoyl-ACP + H+ + NADPH ⇌ 10-methyl-3-hydroxy-undecanoyl-ACP + NADP+  (cytoplasm)
   Genes: Paeniclostridium_sordellii_SSCC33589__.RAST.CDS.1863 or Paeniclostridium_sordellii_SSCC33589__.RAST.CDS.2317 or Paeniclostridium_sordellii_SSCC33589__.RAST.CDS.493 or Paeniclostridium_sordellii_SSCC33589__.RAST.CDS.1980 or Paeniclostridium_sordellii_SSCC33589__.RAST.CDS.1937 or Paeniclostridium_sordellii_SSCC33589__.RAST.CDS.2160

75. 3-hydroxyacyl-CoA ((R)-3-hydroxybutanoyl-CoA), EC 4.2.1.55
   (R)-3-hydroxybutanoyl-CoA(4-) ⇌ crotonoyl-CoA(4-) + H2O  (cytoplasm)

76. 3-hydroxyacyl-CoA dehydratase (3-hydroxybutanoyl-CoA), EC 4.2.1.17
   (S)-3-hydroxybutanoyl-CoA(4-) ⇌ crotonoyl-CoA(4-) + H2O  (cytoplasm)

77. 2-Methylprop-2-enoyl-CoA (2-Methylbut-2-enoyl-CoA), EC 4.2.1.17
   2-methylcrotonoyl-CoA(4-) + H2O ⇌ (2S,3S)-3-hydroxy-2-methylbutanoyl-CoA(4-)  (cytoplasm)

78. 3-hydroxyacyl-CoA dehydrogenase (2-Methylacetoacetyl-CoA), EC 1.1.1.35
   (2S,3S)-3-hydroxy-2-methylbutanoyl-CoA(4-) + NAD+ ⇌ 2-methylacetoacetyl-CoA(4-) + H+ + NADH  (cytoplasm)

79. 3-hydroxyacyl-CoA dehydrogenase (acetoacetyl-CoA), EC 1.1.1.35
   Acetoacetyl-CoA + H+ + NADH ⇌ (S)-3-hydroxybutanoyl-CoA(4-) + NAD+  (cytoplasm)

80. beta-ketoacyl-ACP synthase, EC 2.3.1.41
   Acetyl-ACP + H+ + Malonyl-[acyl-carrier protein] → acyl carrier protein + Acetoacetyl-ACP + CO2  (cytoplasm)
   Genes: Paeniclostridium_sordellii_SSCC33589__.RAST.CDS.2163 and Paeniclostridium_sordellii_SSCC33589__.RAST.CDS.2158

81. 3-oxoacyl-[acyl-carrier-protein] reductase (n-C4:0), EC 1.1.1.100
   Acetoacetyl-ACP + H+ + NADPH ⇌ (3R)-3-Hydroxyacyl-[acyl-carrier protein] + NADP+  (cytoplasm)
   Genes: Paeniclostridium_sordellii_SSCC33589__.RAST.CDS.1980 or Paeniclostridium_sordellii_SSCC33589__.RAST.CDS.1937 or Paeniclostridium_sordellii_SSCC33589__.RAST.CDS.2160 or Paeniclostridium_sordellii_SSCC33589__.RAST.CDS.1863 or Paeniclostridium_sordellii_SSCC33589__.RAST.CDS.2317 or Paeniclostridium_sordellii_SSCC33589__.RAST.CDS.493

82. Fatty acid biosynthesis (n-C18:0)
   Acetoacetyl-ACP + 23 H+ + 7 Malonyl-[acyl-carrier protein] + 16 NADPH → 7 acyl carrier protein + 7 CO2 + 8 H2O + 16 NADP+ + Octadecanoyl-ACP (n-C18:0ACP)  (cytoplasm)

Subsystem: Fatty acid synthesis